EMBL GEMs Bacillus kribbensis DSM 17871: Exchange and demand reactions
Organism: Bacillus kribbensis DSM 17871
230 reactions.

Boundary reactions, extracellular space, both ways: D-Glucose; H2O; 1,4-alpha-D-glucan; 2-Dehydro-D-gluconate; H+; 2 Hydroxymethyl phenol; 2-Phosphoglycolate; 3,4-Dihydroxybenzoate; L-Leucine; 3'-AMP; 3'-cmp; 3'-GMP; 3-Methylbutanoic acid; L-alanine-D-glutamate-meso-2,6-diaminoheptanedioate; 3'-UMP; 4-Hydroxybenzaldehyde; 4-Hydroxybenzoate; L-Alanine; Chloride; L-alanine-D-glutamate-meso-2,6-diaminoheptanedioate-D-alanine; Dextrin; L-Arabinose; L Arabinitol; 4-Aminobutanoate; Acetaldehyde; N-Acetyl-D-glucosamine; Acetate; Choline; Phosphate; Riboflavin; R Acetoin; Ammonium; Agmatine; 2-Oxoglutarate; L-Malate; D-Alanyl-D-alanine; L-Cysteine; D-Alanine; L-Glutamine; Glycine; L-Serine; L-Threonine; L-Arginine; Allantoin; Cys-Gly; Maltose; Maltotriose; N-Acetyl-D-glucosamine(anhydrous)N-Acetylmuramic acid; D Arabinose; Fe3+; Arbutin; L-Lysine; Ornithine; L-Aspartate; L-Phenylalanine; Potassium; L-Proline; Beta-Alanine; Cellobiose; Methanol; Alpha Methyl D glucoside; Beta Methylglucoside; Butanesulfonate; Butanesulfonate; Butyrate (n-C4:0); Benzyl alcohol; Benzoate; Calcium; 1,5-Diaminopentane; Catechol; Choline sulfate; Citrate; Magnesium; Mn2+; Co2+; Zinc; Succinate; Formate; Oxalate; CO2; L-Carnitine; Cu2+; Cu+; O2; L-Glutamate; Cytidine; Diacetyl; Decanoate (n-C10:0); Deoxycytidine; Dodecanoate (n-C12:0); Dimethyl sulfide; Dimethyl sulfoxide; Deoxyribose; D-Serine; D-Galacturonate; Hexadecanoate (n-C16:0); Hexadecenoate (n-C16:1); Octadecanoate (n-C18:0); Tetradecanoate (n-C14:0); Ethanolamine; Ethanesulfonate; Ethanesulfonate; Ethanol; H2; Fe2+; Enterochelin; Fe-enterobactin; D-Fructose; D-Fructuronate; Fumarate; Sn-Glycero-3-phosphoethanolamine; Glycerophosphoglycerol; D-Galactose; Galactitol; D-Glucosamine; Reduced glutathione; D-Gluconate; D Gluconate; D-Glucuronate; Beta-1,3/1,4-glucan (Barley, n=6, Glc beta1->3,4 Glc); Beta-1,3/1,4-glucan (Barley, n=4, Glc beta1->3,4 Glc); Glycerol 3-phosphate; Glycine betaine; Glycolate; Glycerol; Oxidized glutathione; Hydrogen peroxide; Guanine; Hydrogen sulfide; Protoheme; Hexanesulfonate; L-Histidine; 4-Hydroxyphenylacetate; Hydroquinone; Hypoxanthine; Hexanoate (n-C6:0); Taurine; Isocitrate; Indole 3 acetaldehyde; L-Idonate; L-Isoleucine; Myo-Inositol; Isethionic acid; Isethionate; Lactose; L-alanine-L-glutamate; L-Cysteate; L-Lactate; Laminaribiose; D-Malate.
Boundary reactions, extracellular space, both ways: Maltoheptaose; D-Mannose 1-phosphate; D-Mannose; Two linked disacharide pentapeptide murein units (uncrosslinked, middle of chain); Two disacharide linked murein units, pentapeptide crosslinked tetrapeptide (A2pm->D-ala) (middle of chain); Two disacharide linked murein units, pentapeptide corsslinked tripeptide (A2pm->A2pm) (middle of chain); Three linked disacharide pentapeptide murein units (uncrosslinked, middle of chain); Three disacharide linked murein units (pentapeptide crosslinked tetrapeptide (A2pm->D-ala) tetrapeptide corsslinked tetrapeptide (A2pm->D-ala)) (middle of chain); Two disacharide linked murein units, tetrapeptide corsslinked tetrapeptide (A2pm->D-ala) (middle of chain); Three disacharide linked murein units (tetrapeptide crosslinked tetrapeptide (A2pm->D-ala) & tetrapeptide corsslinked tetrapeptide (A2pm->D-ala)) (middle of chain); Two linked disacharide pentapeptide and tetrapeptide murein units (uncrosslinked, middle of chain); Two linked disacharide tetrapeptide murein units (uncrosslinked, middle of chain); Two linked disacharide tetrapeptide and tripeptide murein units (uncrosslinked, middle of chain); Two linked disacharide pentapeptide and tripeptide murein units (uncrosslinked, middle of chain); Melibiose; L-Methionine; L Methionine S oxide; L methionine R oxide; D-Mannitol; Molybdate; Undecaprenyl-diphospho-N-acetylmuramoyl-(N-acetylglucosamine)-L-ala-D-glu-meso-2,6-diaminopimeloyl-D-ala-D-ala; Undecaprenyl diphosphate; Methanesulfonate; Nicotinamide; Nitrite; UMP; Nitrate; Nitric oxide; Uridine; Oxaloacetate; Undecaprenyl diphosphate galactose-rhamnose-mannose-abequose-acetyl; Octanoate (n-C8:0); L Ornithine; Orotate; Phenylacetic acid; Phthiocerol dimycocerosate A (Mtb); (R)-Pantothenate; Propionate (n-C3:0); 1-Propanol; Phenylpropanoate; Putrescine; Pullulan (n=1200 repeat units, alpha-1,4 and alph-1,6 bounds); Pyridoxine; Pyruvate; Sulfate; Urate; L-Tryptophan; L-Tyrosine; L-Valine; Raffinose; Spermidine; D-Ribose; Salicin; D-Sorbitol; Sulfite; Sulfur; Sucrose; Sulfoacetate; Sulfoacetate; L-tartrate; Thiamin; Thymidine; Thymine; Toluene; Trehalose; Thiosulfate; Tetradecenoate (n-C14:1); Undecaprenyl phosphate; Uracil; Xanthine; Xylan (12 backbone units, 3 glcur side chain); Xylan (4 backbone units, 1 glcur side chain); Xylan (8 backbone units, 2 glcur side chain); Xylotriose; D-Xylose; Xylobiose.
Boundary reactions, cytosol, leaves the system: Aminoacetaldehyde; Bis-molybdopterin guanine dinucleotide; (2R,4S)-2-methyl-2,3,3,4-tetrahydroxytetrahydrofuran; Siroheme.